A KEGG organism pathway
Organism: Methanosarcina barkeri MS (Prokaryotes > Archaea > Methanobacteriota > Methanosarcina)
Genes are placed on KEGG's reference pathway by orthology. The organism may not use every step.

## Reactions
* 4-Hydroxy-3-polyprenylbenzoate => 2-Polyprenylphenol. 2-Polyprenylphenol + CO2 <=> 4-Hydroxy-3-polyprenylbenzoate (R04985, EC 4.1.1.98). Catalysed by flavin prenyltransferase: MSBRM_0536.
* Phylloquinone => Phylloquinol. Phylloquinone + NADH + H+ <=> Phylloquinol + NAD+ (R03816, EC 1.6.5.2). Catalysed by NAD(P)H dehydrogenase (quinone): MSBRM_0230, MSBRM_0244; NAD(P)H dehydrogenase (quinone): MSBRM_0758.
* Menaquinone => Menaquinol. Menaquinone + H+ + NADH <=> Menaquinol + NAD+ (R02964, EC 1.6.5.2). Catalysed by NAD(P)H dehydrogenase (quinone): MSBRM_0230, MSBRM_0244; NAD(P)H dehydrogenase (quinone): MSBRM_0758.

This pathway is Ubiquinone and other terpenoid-quinone biosynthesis - Methanosarcina barkeri MS.
KEGG pathway mby00130
Class: Metabolism > Metabolism of cofactors and vitamins
